Organism: Streptomyces roseochromogenus subsp. oscitans DS 12.976. Proteins placed by automatic annotation (unreviewed entries).

Sub-pathway: CO(2) and NH(3) from urea (urease route)
Step 1 of 1: urease (EC 3.5.1.5). Genes: ureC (M878_38720, V6JLE5), ureA (M878_38710, V6JLX4), ureB (M878_38715, V6JUZ4), ureAB (M878_12655, V6KN84), ureC (M878_12650, V6KXC2)
  urea + 2 H2O + H(+) = hydrogencarbonate + 2 NH4(+) [RHEA:20557]

Pathway: urea degradation (nitrogen metabolism) in Streptomyces roseochromogenus subsp. oscitans DS 12.976.
